A KEGG organism pathway
Organism: Chloroflexus aggregans (Prokaryotes > Bacteria > Chloroflexota > Chloroflexus)
The steps and any description are KEGG's general ones. This genome's genes are matched to them by orthology.

## Reaction sequence 1 (genes listed for only part of it)
1. Geranylgeranyl diphosphate => Prephytoene diphosphate. 2 Geranylgeranyl diphosphate <=> Diphosphate + Prephytoene diphosphate (R02065, EC 2.5.1.32). Catalysed by 15-cis-phytoene synthase: Cagg_0937.
2. Prephytoene diphosphate => 15-cis-Phytoene. Prephytoene diphosphate <=> Diphosphate + 15-cis-Phytoene (R04218, EC 2.5.1.32). Catalysed by 15-cis-phytoene synthase: Cagg_0937.
3. 15-cis-Phytoene => 15,9'-dicis-Phytofluene. 15-cis-Phytoene + Plastoquinone <=> 15,9'-dicis-Phytofluene + Plastoquinol (R09653, EC 1.3.5.5). Catalysed by 15-cis-phytoene desaturase: Cagg_3041.
4. 15,9'-dicis-Phytofluene => 9,15,9'-tricis-zeta-Carotene. 15,9'-dicis-Phytofluene + Plastoquinone <=> 9,15,9'-tricis-zeta-Carotene + Plastoquinol (R09654, EC 1.3.5.5). Catalysed by 15-cis-phytoene desaturase: Cagg_3041.
5. 9,15,9'-tricis-zeta-Carotene => 9,9'-dicis-zeta-Carotene. Reaction R09655. No gene is listed for this step.
6. 9,9'-dicis-zeta-Carotene => 7,9,9'-tricis-Neurosporene. Reaction R09656. No gene is listed for this step.
7. 7,9,9'-tricis-Neurosporene => 7,9,7',9'-tetracis-Lycopene. Reaction R09658. No gene is listed for this step.
8. 7,9,7',9'-tetracis-Lycopene => Lycopene. Reaction R07512. No gene is listed for this step.
9. From the product of step 2: 15-cis-Phytoene => all-trans-Phytofluene. 15-cis-Phytoene + Acceptor <=> all-trans-Phytofluene + Reduced acceptor (R09692, EC 1.3.99.28, 1.3.99.29, 1.3.99.31). Catalysed by phytoene desaturase: Cagg_2128, Cagg_2970.
10. all-trans-Phytofluene => all-trans-zeta-Carotene. all-trans-Phytofluene + Acceptor <=> all-trans-zeta-Carotene + Reduced acceptor (R04787, EC 1.3.5.5, 1.3.99.28, 1.3.99.29, 1.3.99.31). Catalysed by 15-cis-phytoene desaturase: Cagg_3041; phytoene desaturase: Cagg_2128, Cagg_2970.
11. all-trans-zeta-Carotene => all-trans-Neurosporene. all-trans-zeta-Carotene + Reduced acceptor + Oxygen <=> all-trans-Neurosporene + 2 H2O + Acceptor (R04798, EC 1.3.99.26, 1.3.99.28, 1.3.99.31). Catalysed by phytoene desaturase: Cagg_2128, Cagg_2970.
12. all-trans-Neurosporene => Lycopene. all-trans-Neurosporene + Reduced acceptor + Oxygen <=> Lycopene + Acceptor + 2 H2O (R04800, EC 1.3.99.26, 1.3.99.31). Catalysed by phytoene desaturase: Cagg_2128, Cagg_2970.

## Reaction sequence 2 (genes listed for only part of it)
1. Lycopene <=> gamma-Carotene (R05341, EC 5.5.1.19). Catalysed by lycopene beta-cyclase: Cagg_1563.
2. gamma-Carotene <=> beta-Carotene (R03824, EC 5.5.1.19). Catalysed by lycopene beta-cyclase: Cagg_1563.
3. beta-Carotene => beta-Cryptoxanthin. Reaction R07558. No gene is listed for this step.
4. beta-Cryptoxanthin => Zeaxanthin. Reaction R07559. No gene is listed for this step.

## Further reactions
- 4,4'-Diaponeurosporen-4-al => 4,4'-Diaponeurosporenic acid. 4,4'-Diaponeurosporen-4-al + Reduced acceptor + Oxygen <=> 4,4'-Diaponeurosporenic acid + Acceptor + H2O (R09728, EC 1.2.99.-). Catalysed by diapolycopene oxygenase: Cagg_2983.
- delta-Carotene <=> alpha-Carotene (R06962, EC 5.5.1.19). Catalysed by lycopene beta-cyclase: Cagg_1563.
- Prephytoene diphosphate => 15-cis-Phytoene. Prephytoene diphosphate <=> all-trans-Phytoene + Diphosphate (R07270, EC 2.5.1.32). Catalysed by 15-cis-phytoene synthase: Cagg_0937.
- 15-cis-Phytoene => all-trans-Phytofluene. all-trans-Phytoene + Acceptor <=> all-trans-Phytofluene + Reduced acceptor (R04786, EC 1.3.5.5). Catalysed by 15-cis-phytoene desaturase: Cagg_3041.
- all-trans-Neurosporene <=> beta-Zeacarotene (R04801, EC 5.5.1.19). Catalysed by lycopene beta-cyclase: Cagg_1563.
- beta-Zeacarotene <=> 7,8-Dihydro-beta-carotene (R07856, EC 5.5.1.19). Catalysed by lycopene beta-cyclase: Cagg_1563.
- 4,4'-Diaponeurosporene => 4,4'-Diaponeurosporenic acid. 4,4'-Diaponeurosporene + 3 Reduced acceptor + 3 Oxygen <=> 4,4'-Diaponeurosporenic acid + 3 Acceptor + 4 H2O (R07654). Catalysed by diapolycopene oxygenase: Cagg_2983.
- 4,4'-Diapolycopene => 4,4'-Diapolycopenedial. 4,4'-Diapolycopene + 4 Reduced acceptor + 4 Oxygen <=> 4,4'-Diapolycopenedial + 4 Acceptor + 6 H2O (R09671, EC 1.14.99.44). Catalysed by diapolycopene oxygenase: Cagg_2983.

This pathway is Carotenoid biosynthesis - Chloroflexus aggregans.
KEGG pathway cag00906
Class: Metabolism > Metabolism of terpenoids and polyketides

## Modules complete in this genome
- Lycopene biosynthesis, geranylgeranyl-PP => lycopene (M00097)
